Protoporphyrin-IX biosynthesis in Corynebacterium genitalium ATCC 33030

Class: Porphyrin-containing compound metabolism. Proteins placed by automatic annotation (unreviewed entries).

Sub-pathway: 5-aminolevulinate from L-glutamyl-tRNA(Glu)
Step 1 of 2: glutamyl-tRNA reductase (EC 1.2.1.70). Genes: hemA (HMPREF0291_10343, D7WB54)
  (S)-4-amino-5-oxopentanoate + tRNA(Glu) + NADP(+) = L-glutamyl-tRNA(Glu) + NADPH + H(+) [RHEA:12344]
Step 2 of 2: glutamate-1-semialdehyde 2,1-aminomutase (EC 5.4.3.8). Genes: hemL (HMPREF0291_10326, D7WB37)
  (S)-4-amino-5-oxopentanoate = 5-aminolevulinate [RHEA:14265]

Sub-pathway: 5-aminolevulinate from glycine
Step 1 of 1: 5-aminolevulinate synthase (EC 2.3.1.37). Genes: hemA (HMPREF0291_11325, D7WEY7)
  succinyl-CoA + glycine + H(+) = 5-aminolevulinate + CO2 + CoA [RHEA:12921]

Sub-pathway: coproporphyrinogen-III from 5-aminolevulinate
Step 1 of 4: porphobilinogen synthase (EC 4.2.1.24). Genes: hemB (HMPREF0291_10340, D7WB51)
  2 5-aminolevulinate = porphobilinogen + 2 H2O + H(+) [RHEA:24064]
Step 4 of 4: uroporphyrinogen decarboxylase (EC 4.1.1.37). Genes: hemE (HMPREF0291_10336, D7WB47)
  uroporphyrinogen III + 4 H(+) = coproporphyrinogen III + 4 CO2 [RHEA:19865]
